A KEGG organism pathway
Organism: Cotesia typhae (Eukaryotes > Animals > Insects > Hymenoptera)
Projected from a reference pathway through KEGG orthologs, so not all of it need apply to this organism.
Only part of this genome's gene assignments is listed here.

## Reaction sequence 1
1. 3-Phospho-D-glycerate <=> 3-Phosphonooxypyruvate. 3-Phospho-D-glycerate + NAD+ <=> 3-Phosphonooxypyruvate + NADH + H+ (R01513, EC 1.1.1.95). Catalysed by D-3-phosphoglycerate dehydrogenase / 2-oxoglutarate reductase: 141534888.
2. 3-Phosphonooxypyruvate <=> O-Phospho-L-serine. O-Phospho-L-serine + 2-Oxoglutarate <=> 3-Phosphonooxypyruvate + L-Glutamate (R04173, EC 2.6.1.52). Catalysed by phosphoserine aminotransferase: 141531049.
3. O-Phospho-L-serine => L-Serine. O-Phospho-L-serine + H2O <=> L-Serine + Orthophosphate (R00582, EC 3.1.3.3). Catalysed by phosphoserine phosphatase: Aay (141527583).

## Reaction sequence 2
1. Glycine + Lipoylprotein <=> [Protein]-S8-aminomethyldihydrolipoyllysine + CO2 (R03425, EC 1.4.4.2). Catalysed by glycine cleavage system P protein (glycine dehydrogenase): 141535519.
2. [Protein]-S8-aminomethyldihydrolipoyllysine + Tetrahydrofolate <=> Dihydrolipoylprotein + 5,10-Methylenetetrahydrofolate + Ammonia (R04125, EC 2.1.2.10). Catalysed by glycine cleavage system T protein (aminomethyltransferase): 141532707.
3. Dihydrolipoylprotein => Lipoylprotein. Dihydrolipoylprotein + NAD+ <=> Lipoylprotein + NADH + H+ (R03815, EC 1.8.1.4). Catalysed by dihydrolipoyl dehydrogenase: 141534244.
4. From the substrate of step 2: Glycine + Tetrahydrofolate => Ammonia + 5,10-Methylenetetrahydrofolate. Glycine + Tetrahydrofolate + NAD+ <=> 5,10-Methylenetetrahydrofolate + Ammonia + CO2 + NADH + H+ (R01221, EC 1.4.1.27). Catalysed by glycine cleavage system P protein (glycine dehydrogenase): 141535519; dihydrolipoyl dehydrogenase: 141534244; glycine cleavage system T protein (aminomethyltransferase): 141532707; glycine cleavage system H protein: Ppl (141529003).

## Reaction sequence 3
1. L-Serine + L-Homocysteine => L-Cystathionine. L-Serine + L-Homocysteine <=> L-Cystathionine + H2O (R01290, EC 4.2.1.22). Catalysed by cystathionine beta-synthase: Cbs (141532733).
2. L-Cystathionine <=> L-Cysteine. L-Cystathionine + H2O <=> L-Cysteine + Ammonia + 2-Oxobutanoate (R01001, EC 4.4.1.1). Catalysed by cystathionine gamma-lyase: Cth (141534643).

## Further reactions
- Glycine <=> L-Serine. 5,10-Methylenetetrahydrofolate + Glycine + H2O <=> Tetrahydrofolate + L-Serine (R00945, EC 2.1.2.1). Catalysed by glycine hydroxymethyltransferase: Shmt (141524968).
- Sarcosine => Glycine. Sarcosine + Tetrahydrofolate + Electron-transferring flavoprotein <=> Glycine + 5,10-Methylenetetrahydrofolate + Reduced electron-transferring flavoprotein (R00611, EC 1.5.8.3). Catalysed by sarcosine dehydrogenase: 141533305.
- Betaine aldehyde => Betaine. Betaine aldehyde + NAD+ + H2O <=> Betaine + NADH + 2 H+ (R02565, EC 1.2.1.8). Catalysed by aldehyde dehydrogenase family 7 member A1: Aldh7a1 (141531689).
- Betaine aldehyde => Betaine. Betaine aldehyde + NADP+ + H2O <=> Betaine + NADPH + 2 H+ (R02566, EC 1.2.1.8). Catalysed by aldehyde dehydrogenase family 7 member A1: Aldh7a1.
- L-Threonine <=> Glycine. L-Threonine <=> Glycine + Acetaldehyde (R00751, EC 4.1.2.48). Catalysed by threonine aldolase: 141524768.
- Glycine <=> Sarcosine. S-Adenosyl-L-methionine + Glycine <=> S-Adenosyl-L-homocysteine + Sarcosine (R00367, EC 2.1.1.20). Catalysed by glycine N-methyltransferase: Gnmt (141527331).
- Glycine <=> L-2-Amino-3-oxobutanoic acid. Acetyl-CoA + Glycine <=> CoA + L-2-Amino-3-oxobutanoic acid (R00371, EC 2.3.1.29). Catalysed by glycine C-acetyltransferase: Gcat (141536668).
- Glycine <=> Glyoxylate. Glycine + 2-Oxoglutarate <=> Glyoxylate + L-Glutamate (R00372, EC 2.6.1.44). Catalysed by alanine-glyoxylate transaminase / (R)-3-amino-2-methylpropionate-pyruvate transaminase: 141524682; alanine-glyoxylate transaminase / serine-glyoxylate transaminase / serine-pyruvate transaminase: Agxt (141532371).
- Glycine => 5-Aminolevulinate. Succinyl-CoA + Glycine <=> 5-Aminolevulinate + CoA + CO2 (R00830, EC 2.3.1.37). Catalysed by 5-aminolevulinate synthase: Alas (141524917).
- Glycine <=> L-Allothreonine. L-Allothreonine <=> Glycine + Acetaldehyde (R06171, EC 4.1.2.48). Catalysed by threonine aldolase: 141524768.
- L-Threonine => L-2-Amino-3-oxobutanoic acid. L-Threonine + NAD+ <=> L-2-Amino-3-oxobutanoic acid + NADH + H+ (R01465, EC 1.1.1.103). Catalysed by threonine 3-dehydrogenase: Tdh (141524132).
- L-Serine <=> Hydroxypyruvate. L-Serine + Pyruvate <=> Hydroxypyruvate + L-Alanine (R00585, EC 2.6.1.51). Catalysed by alanine-glyoxylate transaminase / serine-glyoxylate transaminase / serine-pyruvate transaminase: Agxt.
- L-Serine <=> Glycine. L-Serine + Glyoxylate <=> Hydroxypyruvate + Glycine (R00588, EC 2.6.1.45). Catalysed by alanine-glyoxylate transaminase / serine-glyoxylate transaminase / serine-pyruvate transaminase: Agxt.
- L-Serine => L-Cysteine. L-Serine + Hydrogen sulfide <=> L-Cysteine + H2O (R00891, EC 4.2.1.22). Catalysed by cystathionine beta-synthase: Cbs.
- D-Glycerate <=> Hydroxypyruvate. D-Glycerate + NAD+ <=> Hydroxypyruvate + NADH + H+ (R01388, EC 1.1.1.81). Catalysed by glyoxylate/hydroxypyruvate reductase: 141526667.
- D-Glycerate <=> Hydroxypyruvate. D-Glycerate + NADP+ <=> Hydroxypyruvate + NADPH + H+ (R01392, EC 1.1.1.79, 1.1.1.81). Catalysed by glyoxylate/hydroxypyruvate reductase: 141526667.
- D-Glycerate => 2-Phospho-D-glycerate. D-Glycerate + ATP <=> 2-Phospho-D-glycerate + ADP (R08572, EC 2.7.1.165). Catalysed by glycerate 2-kinase: 141524286.
- 2-Phospho-D-glycerate <=> 3-Phospho-D-glycerate (R01518, EC 5.4.2.11). Catalysed by 2,3-bisphosphoglycerate-dependent phosphoglycerate mutase: Pglym78 (141537689).

Name of this pathway: Glycine, serine and threonine metabolism - Cotesia typhae
KEGG pathway ctyp00260
Class: Metabolism > Amino acid metabolism

## Modules complete in this genome
- Serine biosynthesis, glycerate-3P => serine (M00020)
- Cysteine biosynthesis, homocysteine + serine => cysteine (M00338)
- Glycine cleavage system (M00621)
